Pathway: Glutathione metabolism - Desulfosporosinus acidiphilus
KEGG pathway dai00480
Organism: Desulfosporosinus acidiphilus (Prokaryotes > Bacteria > Clostridia > Desulfosporosinus)
Projected from a reference pathway through KEGG orthologs, so not all of it need apply to this organism.
Class: Metabolism > Metabolism of other amino acids

[Reactions]
* Putrescine => Spermidine. S-Adenosylmethioninamine + Putrescine <=> 5'-Methylthioadenosine + Spermidine (R01920, EC 2.5.1.16). Catalysed by spermidine synthase: Desaci_0147.
* Cadaverine => Aminopropylcadaverine. S-Adenosylmethioninamine + Cadaverine <=> 5'-Methylthioadenosine + Aminopropylcadaverine (R08359, EC 2.5.1.16). Catalysed by spermidine synthase: Desaci_0147.
